MapMan bin: Nutrient uptake > metal homeostasis
Species: Sequoiadendron giganteum
Database: MapMan bin assignment (PLAZA 5.0)
Identifier: 25.4
Parent bin: Nutrient uptake
Child terms with annotated genes: Nutrient uptake > metal homeostasis > reduction-based strategy uptake (4); Nutrient uptake > metal homeostasis > iron (44); Nutrient uptake > metal homeostasis > copper (17)

Nutrient uptake > metal homeostasis > reduction-based strategy uptake (4):
SEGI_00314, SEGI_01803, SEGI_13847, SEGI_31396

Nutrient uptake > metal homeostasis > iron (44):
SEGI_02221 SEGI_02288 SEGI_03021 SEGI_05384 SEGI_06322 SEGI_06900 SEGI_08608 SEGI_09989 SEGI_10511 SEGI_11302 SEGI_11955 SEGI_12605 SEGI_15262 SEGI_15454 SEGI_19676 SEGI_20886 SEGI_20940 SEGI_22181 SEGI_22333 SEGI_23504 SEGI_25382 SEGI_26353 SEGI_27766 SEGI_28766 SEGI_28985
SEGI_29045 SEGI_29225 SEGI_30889 SEGI_32268 SEGI_32913 SEGI_33821 SEGI_35038 SEGI_36232 SEGI_36245 SEGI_37067 SEGI_37590 SEGI_37655 SEGI_39170 SEGI_39261 SEGI_39927 SEGI_40209 SEGI_40476 SEGI_41020 SEGI_41469

Nutrient uptake > metal homeostasis > copper (17):
SEGI_02288, SEGI_06253, SEGI_06322, SEGI_06900, SEGI_09016, SEGI_19591, SEGI_25382, SEGI_26542, SEGI_28376, SEGI_32268, SEGI_33076, SEGI_35471, SEGI_36232, SEGI_37233, SEGI_37535, SEGI_37590, SEGI_37655
